Lipid IV(A) biosynthesis in Pelagibacterium lacus

Class: Glycolipid biosynthesis. Proteins placed by automatic annotation (unreviewed entries).

Sub-pathway: lipid IV(A) from (3R)-3-hydroxytetradecanoyl-[acyl-carrier-protein] and UDP-N-acetyl-alpha-D-glucosamine
Step 1 of 6: acyl-[acyl-carrier-protein]--UDP-N-acetylglucosamine O-acyltransferase (EC 2.3.1.129). Genes: lpxA (DVH29_13950, A0A369VZX7)
  a (3R)-hydroxyacyl-[ACP] + UDP-N-acetyl-alpha-D-glucosamine = a UDP-3-O-[(3R)-3-hydroxyacyl]-N-acetyl-alpha-D-glucosamine + holo-[ACP] [RHEA:67812]
Step 2 of 6: UDP-3-O-acyl-N-acetylglucosamine deacetylase (EC 3.5.1.108). Genes: lpxC (DVH29_07840, A0A369W5G4)
  a UDP-3-O-[(3R)-3-hydroxyacyl]-N-acetyl-alpha-D-glucosamine + H2O = a UDP-3-O-[(3R)-3-hydroxyacyl]-alpha-D-glucosamine + acetate [RHEA:67816]
